Reactions with no subsystem in Brucella melitensis bv 1 str 16M
Subsystem of EMBL GEMs Brucella melitensis bv 1 str 16M, a genome-scale metabolic model of Brucella melitensis bv 1 str 16M. It holds 14 reactions and 10 genes.

- Nicotinamide adenine dinucleotide + 1-Propanol <-> H+ + Nicotinamide adenine dinucleotide - reduced + Propanal in the cytosol. Alcohol dehydrogenase (propanol) (EC 1.1.1.202), encoded by WP_004682047.1.
- Glutaredoxin (oxidized) + 2 Reduced glutathione -> Glutaredoxin (reduced) + Oxidized glutathione in the cytosol. Glutaredoxin reductase (EC 1.8.4.2), encoded by WP_002964949.1 or WP_004683648.1.
- 2 Reduced glutathione + S-Sulfo-L-cysteine <-> L-Cysteine + Oxidized glutathione + H+ + Sulfite in the cytosol. SCYSSL, no gene assigned.
- 0.000215957 10-Formyltetrahydrofolate + 0.497466 L-Alanine + 0.000215957 S-Adenosyl-L-methionine + 0.286451 L-Arginine + 0.233442 L-Asparagine + 0.233442 L-Aspartate + 52.4155 ATP + 0.00504062 Calcium + 0.00504062 Chloride + 0.000557809 Coenzyme A + 9.68419e-05 Co2+ + 0.129292 CTP + 0.000686609 Cu2+ + 0.0886878 L-Cysteine + 0.0253397 DATP + 0.0261638 DCTP + 0.0261638 DGTP + 0.0253397 DTTP + 0.000215957 Flavin adenine dinucleotide oxidized + 0.00650293 Fe2+ + 0.00756142 Fe3+ + 0.254849 L-Glutamine + 0.254849 L-Glutamate + 0.59329 Glycine + 0.208303 GTP + 47.0666 H2O + 0.0917461 L-Histidine + 0.281354 L-Isoleucine + 0.189029 Potassium + 0.436303 L-Leucine + 0.332324 L-Lysine + 0.148832 L-Methionine + 0.00840103 Magnesium + 0.000215957 5,10-Methylenetetrahydrofolate + 0.000669178 Mn2+ + 9.68419e-05 Menaquinol 8 + 0.00177318 Nicotinamide adenine dinucleotide + 0.000432883 Nicotinamide adenine dinucleotide phosphate + 0.179414 L-Phenylalanine + 0.214074 L-Proline + 0.000215957 Pyridoxal 5'-phosphate + 0.000215957 Riboflavin + 0.208977 L-Serine + 0.004201 Sulfate + 0.000215957 5,6,7,8-Tetrahydrofolate + 0.000215957 Thiamine diphosphate + 0.245675 L-Threonine + 0.0550478 L-Tryptophan + 0.133541 L-Tyrosine + 0.0968419 Undecaprenyl-diphospho-N-acetylmuramoyl-(N-acetylglucosamine)-L-ala-D-glu-meso-2,6-diaminopimeloyl-D-ala-D-ala + 0.139553 UTP + 0.409798 L-Valine + 0.000330231 Zinc -> 52.2462 ADP + 52.2462 H+ + 52.242 Phosphate + 0.749462 Diphosphate in the cytosol. Biomass reaction, no gene assigned.
- Acetoacetyl-CoA + H+ + Nicotinamide adenine dinucleotide - reduced <-> Nicotinamide adenine dinucleotide + S 3 Hydroxybutyryl CoA in the cytosol. 3 hydroxyacyl CoA dehydrogenase  acetoacetyl CoA, encoded by WP_002965034.1.
- S 3 Hydroxybutyryl CoA <-> Crotonoyl-CoA + H2O in the cytosol. 3 hydroxyacyl CoA dehydratase  3 hydroxybutanoyl CoA, no gene assigned.
- 4-Hydroxy-2-oxopentanoate -> Acetaldehyde + Pyruvate in the cytosol. HOPNTAL3 (EC 4.1.3.39), no gene assigned.
- 3-Oxohexanoyl-CoA + Coenzyme A -> Acetyl-CoA + Butanoyl-CoA in the cytosol. 3-ketoacyl-CoA thiolase (EC 2.3.1.9), encoded by WP_004681819.1.
- Acetoacetyl-CoA + Acetyl-CoA + H2O -> Coenzyme A + H+ + Hydroxymethylglutaryl CoA in the cytosol. Hydroxymethylglutaryl CoA synthase (ir) (EC 2.3.3.10), no gene assigned.
- 3-Phospho-D-glyceroyl phosphate + ADP <-> 3-Phospho-D-glycerate + ATP in the cytosol. Phosphoglycerate kinase, encoded by WP_004684168.1.
- 3-Phospho-D-glycerate <-> D-Glycerate 2-phosphate in the cytosol. Phosphoglycerate mutase (EC 5.4.2.12), encoded by WP_004683061.1.
- H2O + Phosphonate -> H2 + Phosphate in the periplasm. Phosphonate hydrogenase (periplasm), encoded by WP_002967731.1.
- L-Glutamate + N-Succinyl-2-L-amino-6-oxoheptanedioate -> 2-Oxoglutarate + N-Succinyl-LL-2,6-diaminoheptanedioate in the cytosol. Succinyldiaminopimelate transaminase (EC 2.6.1.17), encoded by WP_002963465.1.
- D-Fructose -> D-Glucose in the cytosol. Xylose isomerase (EC 5.3.1.5), encoded by WP_002966715.1.

Genes: WP_004682047.1, WP_002964949.1, WP_004683648.1, WP_002965034.1, WP_004681819.1, WP_004684168.1, WP_004683061.1, WP_002967731.1, WP_002963465.1, WP_002966715.1